L-phenylalanine degradation in Aspergillus ochraceoroseus

Class: Amino-acid degradation. Proteins placed by automatic annotation (unreviewed entries).

Sub-pathway: acetoacetate and fumarate from L-phenylalanine
Step 3 of 6: 4-hydroxyphenylpyruvate dioxygenase (EC 1.13.11.27). Genes: AOCH_005528 (A0A0F8V3E3)
  3-(4-hydroxyphenyl)pyruvate + O2 = homogentisate + CO2 [RHEA:16189]
Step 6 of 6: fumarylacetoacetase (EC 3.7.1.2). Genes: AOCH_005812 (A0A0F8UH60), AOCH_002411 (A0A0F8X6X1)
  4-fumarylacetoacetate + H2O = acetoacetate + fumarate + H(+) [RHEA:10244]

Not placed at a step:
Other members. Genes: AOCH_002410 (A0A0F8V8M8)
